Propanoate metabolism in Cryptosporangium arvum DSM 44712
Subsystem of EMBL GEMs Cryptosporangium arvum DSM 44712, a genome-scale metabolic model of Cryptosporangium arvum DSM 44712. It holds 3 reactions and 7 genes.
The model file names no subsystems; reactions are grouped by the subsystem or pathway that their identifiers have in BiGG, VMH, KEGG or MetaCyc, so a group may be only a fragment of its pathway.

- ATP + Coenzyme A + Propionate (n-C3:0) → AMP + Propanoyl-CoA + Diphosphate in the cytosol. Acetyl-CoA synthase (propionate) (EC 6.2.1.17), encoded by WP_035847833.1 or WP_035851259.1 or WP_051570682.1.
- ATP + Bicarbonate + Propanoyl-CoA → ADP + H+ + (S)-Methylmalonyl-CoA + Phosphate in the cytosol. Propionyl-CoA carboxylase (EC 6.4.1.3), encoded by WP_035855756.1 or (WP_035851181.1 and WP_035853487.1).
- Coenzyme A + Nicotinamide adenine dinucleotide + (S)-Methylmalonate semialdehyde → CO2 + Nicotinamide adenine dinucleotide - reduced + Propanoyl-CoA in the cytosol. (S)-Methylmalonate semialdehyde:NAD+ oxidoreductase (CoA-propanoylating) (EC 1.2.1.27), encoded by WP_035859235.1.